Tyrosine metabolism in Marinomonas spartinae CECT 8886
Subsystem of EMBL GEMs Marinomonas spartinae CECT 8886, a genome-scale metabolic model of Marinomonas spartinae CECT 8886. It holds 6 reactions and 7 genes.
The model file names no subsystems; reactions are grouped by the subsystem or pathway that their identifiers have in BiGG, VMH, KEGG or MetaCyc, so a group may be only a fragment of its pathway.

1. 4 Hydroxyphenylpyruvateoxygen oxidoreductase, EC 1.13.11.27
   3-(4-Hydroxyphenyl)pyruvate + O2 → CO2 + Homogentisate  (cytosol)
   Genes: WP_067016321.1

2. Homogentisateoxygen 1 2 oxidoreductase  decyclizing, EC 1.13.11.5
   O2 + Homogentisate → H+ + 4 Maleylacetoacetate  (cytosol)
   Genes: WP_067016320.1

3. Maleylacetoacetate isomerase, EC 5.2.1.2
   4 Maleylacetoacetate → 4 Fumarylacetoacetate  (cytosol)
   Genes: WP_067016429.1

4. Fumarylacetoacetase, EC 3.7.1.2
   H2O + 4 Fumarylacetoacetate → Acetoacetate + Fumarate + H+  (cytosol)
   Genes: WP_067016323.1

5. 2-hydroxyhepta-2,4-diene-1,7-dioate isomerase
   2-Hydroxyhepta-2-4-dienedioate ⇌ 2-Oxohept-3-ene-1,7-dioate  (cytosol)
   Genes: WP_067014409.1 or WP_067014411.1

6. 2-oxo-hept-3-ene-1,7-dioate hydratase, EC 4.2.1.-
   H2O + 2-Oxohept-3-ene-1,7-dioate → 2,4-Dihydroxyhept-2-enedioate  (cytosol)
   Genes: WP_067014406.1